D-alanine biosynthesis in Dokdonella koreensis DS-123

Class: Amino-acid biosynthesis. Proteins placed by automatic annotation (unreviewed entries).

Sub-pathway: D-alanine from L-alanine
Step 1 of 1: alanine racemase (EC 5.1.1.1). Genes: I596_1610 (A0A160DTS9)
  L-alanine = D-alanine [RHEA:20249]
